Organism: Gordonia aichiensis NBRC 108223. Proteins placed by automatic annotation (unreviewed entries).

Sub-pathway: UDP from UMP (UMPK route)
Step 1 of 1: UMP kinase (EC 2.7.4.22). Genes: pyrH (GOACH_17_00820, L7KPD9)
  UMP + ATP = UDP + ADP [RHEA:24400]

Sub-pathway: CTP from UDP
Step 2 of 2: CTP synthase (glutamine hydrolyzing) (EC 6.3.4.2). Genes: pyrG (GOACH_35_00230, L7KR69)
  UTP + L-glutamine + ATP + H2O = CTP + L-glutamate + ADP + phosphate + 2 H(+) [RHEA:26426]

Pathway: CTP biosynthesis via de novo pathway (pyrimidine metabolism) in Gordonia aichiensis NBRC 108223.
